One subsystem of EMBL GEMs Streptomyces rochei NRRL B 2410, a genome-scale metabolic model of Streptomyces rochei NRRL B 2410: 3 reactions and 5 genes.
The model file names no subsystems; reactions are grouped by the subsystem or pathway that their identifiers have in BiGG, VMH, KEGG or MetaCyc, so a group may be only a fragment of its pathway.

reaction | equation | compartment | EC | gene rule | PMID
L-alanine dehydrogenase | L-Alanine + H2O + NAD+ => H+ + NADH + Ammonium + Pyruvate | cytosol | 1.4.1.1 | WP_078855498.1 | -
Pyridoxal-5-phosphate synthase | Glyceraldehyde 3-phosphate + L-Glutamine + Alpha-D-Ribose 5-phosphate => L-Glutamate + H+ + 3 H2O + Phosphate + Pyridoxal 5'-phosphate | cytosol | - | pdxT and pdxS | -
Ornithine transacetylase | N2-Acetyl-L-ornithine + L-Glutamate <=> N-Acetyl-L-glutamate + Ornithine | cytosol | 2.3.1.35 | WP_019325166.1 or WP_029394397.1 | -

Subsystem: Amino Acid Metabolism